Path2Models BMID000000141088: Betalain biosynthesis
Organism: Caenorhabditis briggsae
2 reactions and 2 genes.
The model assigns no subsystems; reactions are grouped by the KEGG pathway of their KEGG reaction, so a group may be only a fragment of its pathway. Arrows are two-way because the pipeline did not curate directions.

1. 1,2-Benzenediol:oxygen oxidoreductase (MNXR55970_i), EC 1.10.3.1, 1.14.18.1
   dioxygen + 2 L-tyrosine zwitterion ⇌ 2 L-dopa zwitterion  (intracellular)
   Genes: CBG07026

2. 3,4-Dihydroxy-L-phenylalanine carboxy-lyase (MNXR159_i), EC 4.1.1.25, 4.1.1.28
   H(+) + L-dopa zwitterion ⇌ CO(2) + dopamine  (intracellular)
   Genes: CBG00668

Genes: CBG00668, CBG07026